Coenzyme metabolism > chlorophyll metabolism > chlorophyll biosynthesis > divinyl chlorophyllide-a 8-vinyl-reductase (DVR)
Brassica napus, MapMan bin assignment (PLAZA 5.0)

Identifier: 7.13.1.7
Parent bin: Coenzyme metabolism > chlorophyll metabolism > chlorophyll biosynthesis

Genes assigned to this bin (2):
- C09p57810
- A10p20920
